Clusters of the STRING functional association network
Organism: Diploscapter pachys
Each line gives the genes, then the name.

WR25_26104 (Ribosomal protein); WR25_20706 (Uncharacterized protein); WR25_08875 (Uncharacterized protein); WR25_10491 (KOW domain-containing protein); WR25_11282 (Uncharacterized protein); WR25_04849 (Ribosomal_L5 domain-containing protein); WR25_26456 (Uncharacterized protein); WR25_07010 (Uncharacterized protein); WR25_06897 (Uncharacterized protein); WR25_07255 (Uncharacterized protein); WR25_13318 (Uncharacterized protein); WR25_13587 (Ribosomal_L2_C domain-containing protein); WR25_05714 (Uncharacterized protein); WR25_06622 (Uncharacterized protein) -> Mitochondrial translation elongation, and Ribosomal_S15
WR25_20706 (Uncharacterized protein); WR25_08875 (Uncharacterized protein); WR25_10491 (KOW domain-containing protein); WR25_11282 (Uncharacterized protein); WR25_06897 (Uncharacterized protein); WR25_05714 (Uncharacterized protein) -> Mixed, incl. Ribosomal protein S9, and Ribosomal protein L17
WR25_26104 (Ribosomal protein); WR25_04849 (Ribosomal_L5 domain-containing protein); WR25_07010 (Uncharacterized protein); WR25_07255 (Uncharacterized protein); WR25_13587 (Ribosomal_L2_C domain-containing protein); WR25_06622 (Uncharacterized protein) -> Mixed, incl. Ribosomal protein L36, and Ribosomal protein L2
WR25_14065 (Uncharacterized protein); WR25_18038 (Uncharacterized protein); WR25_20565 (Uncharacterized protein); WR25_15280 (Uncharacterized protein); WR25_20721 (Uncharacterized protein); WR25_22887 (Uncharacterized protein); WR25_16120 (Uncharacterized protein); WR25_10122 (Uncharacterized protein); WR25_17745 (Uncharacterized protein); WR25_18987 (Uncharacterized protein) -> Organellar small ribosomal subunit, and Ribosomal protein L19
WR25_14065 (Uncharacterized protein); WR25_22887 (Uncharacterized protein); WR25_16120 (Uncharacterized protein); WR25_10122 (Uncharacterized protein); WR25_17745 (Uncharacterized protein) -> Mixed, incl. Ribosomal protein S2, bacteria/mitochondria/plastid, and Ribosomal_S15
WR25_14916 (SEFIR domain-containing protein); WR25_04696 (Ribosomal protein); WR25_05109 (Uncharacterized protein); WR25_04565 (Uncharacterized protein); WR25_08391 (Uncharacterized protein); WR25_03282 (Uncharacterized protein); WR25_20720 (Uncharacterized protein); WR25_22886 (Uncharacterized protein); WR25_18315 (Uncharacterized protein); WR25_22324 (Uncharacterized protein); WR25_04891 (Uncharacterized protein); WR25_12147 (Ribosomal_L16 domain-containing protein); WR25_18228 (Uncharacterized protein); WR25_22349 (Uncharacterized protein); WR25_20302 (Uncharacterized protein); WR25_20056 (Tr-type G domain-containing protein); WR25_14979 (Uncharacterized protein) -> Mitochondrial translation elongation
WR25_14916 (SEFIR domain-containing protein); WR25_04696 (Ribosomal protein); WR25_05109 (Uncharacterized protein); WR25_04565 (Uncharacterized protein); WR25_08391 (Uncharacterized protein); WR25_18315 (Uncharacterized protein); WR25_22324 (Uncharacterized protein); WR25_12147 (Ribosomal_L16 domain-containing protein); WR25_18228 (Uncharacterized protein); WR25_22349 (Uncharacterized protein); WR25_20302 (Uncharacterized protein); WR25_14979 (Uncharacterized protein) -> Organellar large ribosomal subunit, and Ribosomal protein S2, bacteria/mitochondria/plastid
WR25_05109 (Uncharacterized protein); WR25_04565 (Uncharacterized protein); WR25_18315 (Uncharacterized protein); WR25_18228 (Uncharacterized protein); WR25_22349 (Uncharacterized protein); WR25_20302 (Uncharacterized protein); WR25_14979 (Uncharacterized protein) -> Mixed, incl. L21-like superfamily, and Ribosomal protein L19
WR25_17002 (Protein kinase domain-containing protein); WR25_25362 (Protein kinase domain-containing protein); WR25_16190 (Protein kinase domain-containing protein); WR25_27195 (Protein kinase domain-containing protein); WR25_26618 (Uncharacterized protein); WR25_25246 (Protein kinase domain-containing protein) -> Mixed, incl. Macropinocytosis, and Behavioral response to nicotine
WR25_19549 (Uncharacterized protein); WR25_18496 (Ribosomal_S17_N domain-containing protein); WR25_20336 (Uncharacterized protein); WR25_01072 (Ig-like domain-containing protein); WR25_05908 (S1-like domain-containing protein) -> Mixed, incl. Ribosomal protein S8, and Ribosomal protein S17
WR25_23810 (3-hydroxyisobutyryl-CoA hydrolase, mitochondrial); WR25_14806 (Uncharacterized protein); WR25_04226 (Uncharacterized protein); WR25_12564 (PUM-HD domain-containing protein); WR25_17130 (BTB domain-containing protein) -> Mixed, incl. 3-hydroxyisobutyryl-CoA hydrolase activity, and F5/8 type C domain
WR25_03849 (Uncharacterized protein); WR25_12948 (Density-regulated protein); WR25_19769 (Density-regulated protein); WR25_10128 (PUA domain-containing protein); WR25_18094 (PUA domain-containing protein); WR25_12938 (Uncharacterized protein) -> SUI1 domain, and MCT-1/Tma20
WR25_09948 (Uncharacterized protein); WR25_25439 (AA_TRNA_LIGASE_II domain-containing protein); WR25_15696 (tRNA-binding domain-containing protein); WR25_15695 (tRNA-binding domain-containing protein); WR25_13723 (tRNA-synt_1 domain-containing protein); WR25_00301 (AA_TRNA_LIGASE_II_ALA domain-containing protein); WR25_18500 (tRNA-binding domain-containing protein); WR25_18498 (tRNA-binding domain-containing protein); WR25_21460 (Uncharacterized protein); WR25_02283 (Pex2_Pex12 domain-containing protein); WR25_18165 (tRNA-synt_1g domain-containing protein); WR25_11566 (Uncharacterized protein); WR25_13290 (Uncharacterized protein); WR25_01678 (Uncharacterized protein); WR25_22297 (Lysine--tRNA ligase); WR25_17213 (AA_TRNA_LIGASE_II domain-containing protein); WR25_18543 (Lysine--tRNA ligase); WR25_18542 (AA_TRNA_LIGASE_II domain-containing protein); WR25_10508 (Tyrosine--tRNA ligase); WR25_00363 (tRNA-synt_1c domain-containing protein); WR25_01467 (tRNA-synt_1g domain-containing protein); WR25_09752 (AA_TRNA_LIGASE_II domain-containing protein); WR25_23362 (tRNA-synt_1 domain-containing protein); WR25_26721 (AA_TRNA_LIGASE_II domain-containing protein); WR25_26720 (WHEP-TRS domain-containing protein); WR25_21066 (AA_TRNA_LIGASE_II_ALA domain-containing protein); WR25_18926 (Uncharacterized protein); WR25_26648 (tRNA-synt_1c domain-containing protein); WR25_07926 (Uncharacterized protein); WR25_25958 (Uncharacterized protein); WR25_20111 (DALR_1 domain-containing protein); WR25_19627 (Uncharacterized protein); WR25_04880 (Uncharacterized protein); WR25_19943 (Uncharacterized protein); WR25_19942 (Uncharacterized protein); WR25_20646 (AA_TRNA_LIGASE_II domain-containing protein); WR25_15973 (B5 domain-containing protein); WR25_02110 (WHEP-TRS domain-containing protein); WR25_21378 (Tyrosine--tRNA ligase); WR25_27007 (Uncharacterized protein); WR25_02600 (B5 domain-containing protein); WR25_06119 (Pex2_Pex12 domain-containing protein); WR25_16859 (AA_TRNA_LIGASE_II domain-containing protein); WR25_10086 (Uncharacterized protein); WR25_25084 (Uncharacterized protein); WR25_10680 (Uncharacterized protein); WR25_03375 (AA_TRNA_LIGASE_II domain-containing protein); WR25_09110 (Uncharacterized protein); WR25_16715 (AA_TRNA_LIGASE_II domain-containing protein); WR25_14591 (Uncharacterized protein); WR25_14592 (Uncharacterized protein); WR25_12657 (Uncharacterized protein); WR25_04858 (Uncharacterized protein); WR25_09248 (Uncharacterized protein); WR25_22267 (Anticodon_1 domain-containing protein) -> tRNA Aminoacylation
WR25_09948 (Uncharacterized protein); WR25_15696 (tRNA-binding domain-containing protein); WR25_15695 (tRNA-binding domain-containing protein); WR25_13723 (tRNA-synt_1 domain-containing protein); WR25_00301 (AA_TRNA_LIGASE_II_ALA domain-containing protein); WR25_18500 (tRNA-binding domain-containing protein); WR25_18498 (tRNA-binding domain-containing protein); WR25_21460 (Uncharacterized protein); WR25_02283 (Pex2_Pex12 domain-containing protein); WR25_18165 (tRNA-synt_1g domain-containing protein); WR25_11566 (Uncharacterized protein); WR25_13290 (Uncharacterized protein); WR25_01678 (Uncharacterized protein); WR25_22297 (Lysine--tRNA ligase); WR25_17213 (AA_TRNA_LIGASE_II domain-containing protein); WR25_18543 (Lysine--tRNA ligase); WR25_18542 (AA_TRNA_LIGASE_II domain-containing protein); WR25_10508 (Tyrosine--tRNA ligase); WR25_00363 (tRNA-synt_1c domain-containing protein); WR25_01467 (tRNA-synt_1g domain-containing protein); WR25_09752 (AA_TRNA_LIGASE_II domain-containing protein); WR25_23362 (tRNA-synt_1 domain-containing protein); WR25_26721 (AA_TRNA_LIGASE_II domain-containing protein); WR25_26720 (WHEP-TRS domain-containing protein); WR25_21066 (AA_TRNA_LIGASE_II_ALA domain-containing protein); WR25_18926 (Uncharacterized protein); WR25_26648 (tRNA-synt_1c domain-containing protein); WR25_07926 (Uncharacterized protein); WR25_25958 (Uncharacterized protein); WR25_20111 (DALR_1 domain-containing protein); WR25_19627 (Uncharacterized protein); WR25_04880 (Uncharacterized protein); WR25_19943 (Uncharacterized protein); WR25_19942 (Uncharacterized protein); WR25_20646 (AA_TRNA_LIGASE_II domain-containing protein); WR25_02110 (WHEP-TRS domain-containing protein); WR25_21378 (Tyrosine--tRNA ligase); WR25_27007 (Uncharacterized protein); WR25_16859 (AA_TRNA_LIGASE_II domain-containing protein); WR25_10086 (Uncharacterized protein); WR25_25084 (Uncharacterized protein); WR25_10680 (Uncharacterized protein); WR25_03375 (AA_TRNA_LIGASE_II domain-containing protein); WR25_09110 (Uncharacterized protein); WR25_16715 (AA_TRNA_LIGASE_II domain-containing protein); WR25_14591 (Uncharacterized protein); WR25_14592 (Uncharacterized protein); WR25_09248 (Uncharacterized protein); WR25_22267 (Anticodon_1 domain-containing protein) -> tRNA Aminoacylation
WR25_09948 (Uncharacterized protein); WR25_15696 (tRNA-binding domain-containing protein); WR25_15695 (tRNA-binding domain-containing protein); WR25_13723 (tRNA-synt_1 domain-containing protein); WR25_00301 (AA_TRNA_LIGASE_II_ALA domain-containing protein); WR25_18500 (tRNA-binding domain-containing protein); WR25_18498 (tRNA-binding domain-containing protein); WR25_21460 (Uncharacterized protein); WR25_18165 (tRNA-synt_1g domain-containing protein); WR25_11566 (Uncharacterized protein); WR25_13290 (Uncharacterized protein); WR25_22297 (Lysine--tRNA ligase); WR25_17213 (AA_TRNA_LIGASE_II domain-containing protein); WR25_18543 (Lysine--tRNA ligase); WR25_18542 (AA_TRNA_LIGASE_II domain-containing protein); WR25_10508 (Tyrosine--tRNA ligase); WR25_00363 (tRNA-synt_1c domain-containing protein); WR25_01467 (tRNA-synt_1g domain-containing protein); WR25_09752 (AA_TRNA_LIGASE_II domain-containing protein); WR25_23362 (tRNA-synt_1 domain-containing protein); WR25_21066 (AA_TRNA_LIGASE_II_ALA domain-containing protein); WR25_18926 (Uncharacterized protein); WR25_26648 (tRNA-synt_1c domain-containing protein); WR25_07926 (Uncharacterized protein); WR25_25958 (Uncharacterized protein); WR25_20111 (DALR_1 domain-containing protein); WR25_19627 (Uncharacterized protein); WR25_04880 (Uncharacterized protein); WR25_19943 (Uncharacterized protein); WR25_19942 (Uncharacterized protein); WR25_02110 (WHEP-TRS domain-containing protein); WR25_21378 (Tyrosine--tRNA ligase); WR25_27007 (Uncharacterized protein); WR25_16859 (AA_TRNA_LIGASE_II domain-containing protein); WR25_10086 (Uncharacterized protein); WR25_25084 (Uncharacterized protein); WR25_09110 (Uncharacterized protein); WR25_14591 (Uncharacterized protein); WR25_14592 (Uncharacterized protein); WR25_09248 (Uncharacterized protein); WR25_22267 (Anticodon_1 domain-containing protein) -> tRNA Aminoacylation
WR25_15696 (tRNA-binding domain-containing protein); WR25_15695 (tRNA-binding domain-containing protein); WR25_13723 (tRNA-synt_1 domain-containing protein); WR25_18500 (tRNA-binding domain-containing protein); WR25_18498 (tRNA-binding domain-containing protein); WR25_21460 (Uncharacterized protein); WR25_18165 (tRNA-synt_1g domain-containing protein); WR25_11566 (Uncharacterized protein); WR25_13290 (Uncharacterized protein); WR25_22297 (Lysine--tRNA ligase); WR25_17213 (AA_TRNA_LIGASE_II domain-containing protein); WR25_18543 (Lysine--tRNA ligase); WR25_18542 (AA_TRNA_LIGASE_II domain-containing protein); WR25_10508 (Tyrosine--tRNA ligase); WR25_00363 (tRNA-synt_1c domain-containing protein); WR25_01467 (tRNA-synt_1g domain-containing protein); WR25_09752 (AA_TRNA_LIGASE_II domain-containing protein); WR25_18926 (Uncharacterized protein); WR25_26648 (tRNA-synt_1c domain-containing protein); WR25_07926 (Uncharacterized protein); WR25_25958 (Uncharacterized protein); WR25_20111 (DALR_1 domain-containing protein); WR25_19627 (Uncharacterized protein); WR25_19943 (Uncharacterized protein); WR25_19942 (Uncharacterized protein); WR25_02110 (WHEP-TRS domain-containing protein); WR25_21378 (Tyrosine--tRNA ligase); WR25_27007 (Uncharacterized protein); WR25_16859 (AA_TRNA_LIGASE_II domain-containing protein); WR25_10086 (Uncharacterized protein); WR25_14592 (Uncharacterized protein); WR25_09248 (Uncharacterized protein); WR25_22267 (Anticodon_1 domain-containing protein) -> aminoacyl-tRNA synthetase multienzyme complex, and Aminoacyl-tRNA synthetase, class Ia, anticodon-binding
WR25_15696 (tRNA-binding domain-containing protein); WR25_15695 (tRNA-binding domain-containing protein); WR25_13723 (tRNA-synt_1 domain-containing protein); WR25_18500 (tRNA-binding domain-containing protein); WR25_18498 (tRNA-binding domain-containing protein); WR25_21460 (Uncharacterized protein); WR25_11566 (Uncharacterized protein); WR25_13290 (Uncharacterized protein); WR25_17213 (AA_TRNA_LIGASE_II domain-containing protein); WR25_18543 (Lysine--tRNA ligase); WR25_18542 (AA_TRNA_LIGASE_II domain-containing protein); WR25_00363 (tRNA-synt_1c domain-containing protein); WR25_01467 (tRNA-synt_1g domain-containing protein); WR25_09752 (AA_TRNA_LIGASE_II domain-containing protein); WR25_18926 (Uncharacterized protein); WR25_07926 (Uncharacterized protein); WR25_25958 (Uncharacterized protein); WR25_20111 (DALR_1 domain-containing protein); WR25_19627 (Uncharacterized protein); WR25_19943 (Uncharacterized protein); WR25_19942 (Uncharacterized protein); WR25_02110 (WHEP-TRS domain-containing protein); WR25_27007 (Uncharacterized protein); WR25_16859 (AA_TRNA_LIGASE_II domain-containing protein); WR25_10086 (Uncharacterized protein); WR25_09248 (Uncharacterized protein); WR25_22267 (Anticodon_1 domain-containing protein) -> aminoacyl-tRNA synthetase multienzyme complex, and Aminoacyl-tRNA synthetase, class Ia, anticodon-binding
WR25_15696 (tRNA-binding domain-containing protein); WR25_15695 (tRNA-binding domain-containing protein); WR25_13723 (tRNA-synt_1 domain-containing protein); WR25_18500 (tRNA-binding domain-containing protein); WR25_18498 (tRNA-binding domain-containing protein); WR25_21460 (Uncharacterized protein); WR25_13290 (Uncharacterized protein); WR25_17213 (AA_TRNA_LIGASE_II domain-containing protein); WR25_18543 (Lysine--tRNA ligase); WR25_18542 (AA_TRNA_LIGASE_II domain-containing protein); WR25_09752 (AA_TRNA_LIGASE_II domain-containing protein); WR25_18926 (Uncharacterized protein); WR25_07926 (Uncharacterized protein); WR25_25958 (Uncharacterized protein); WR25_19627 (Uncharacterized protein); WR25_19943 (Uncharacterized protein); WR25_19942 (Uncharacterized protein); WR25_02110 (WHEP-TRS domain-containing protein); WR25_27007 (Uncharacterized protein); WR25_10086 (Uncharacterized protein); WR25_09248 (Uncharacterized protein) -> aminoacyl-tRNA synthetase multienzyme complex
WR25_15696 (tRNA-binding domain-containing protein); WR25_18500 (tRNA-binding domain-containing protein); WR25_18498 (tRNA-binding domain-containing protein); WR25_21460 (Uncharacterized protein); WR25_13290 (Uncharacterized protein); WR25_18543 (Lysine--tRNA ligase); WR25_09752 (AA_TRNA_LIGASE_II domain-containing protein); WR25_07926 (Uncharacterized protein); WR25_25958 (Uncharacterized protein); WR25_10086 (Uncharacterized protein) -> aminoacyl-tRNA synthetase multienzyme complex
WR25_15696 (tRNA-binding domain-containing protein); WR25_21460 (Uncharacterized protein); WR25_13290 (Uncharacterized protein); WR25_25958 (Uncharacterized protein); WR25_10086 (Uncharacterized protein) -> Ribosomal protein L25/Gln-tRNA synthetase, N-terminal, and Isoleucine-tRNA ligase, type 2
WR25_15695 (tRNA-binding domain-containing protein); WR25_13723 (tRNA-synt_1 domain-containing protein); WR25_17213 (AA_TRNA_LIGASE_II domain-containing protein); WR25_18542 (AA_TRNA_LIGASE_II domain-containing protein); WR25_18926 (Uncharacterized protein); WR25_19943 (Uncharacterized protein); WR25_19942 (Uncharacterized protein); WR25_02110 (WHEP-TRS domain-containing protein); WR25_27007 (Uncharacterized protein); WR25_09248 (Uncharacterized protein) -> aminoacyl-tRNA synthetase multienzyme complex
WR25_15695 (tRNA-binding domain-containing protein); WR25_13723 (tRNA-synt_1 domain-containing protein); WR25_19943 (Uncharacterized protein); WR25_27007 (Uncharacterized protein); WR25_09248 (Uncharacterized protein) -> tRNA synthetases class I (M), and Glutamine-tRNA synthetase
WR25_11566 (Uncharacterized protein); WR25_00363 (tRNA-synt_1c domain-containing protein); WR25_20111 (DALR_1 domain-containing protein); WR25_16859 (AA_TRNA_LIGASE_II domain-containing protein); WR25_22267 (Anticodon_1 domain-containing protein) -> Mitochondrial tRNA aminoacylation
WR25_00192 (Protein kinase domain-containing protein); WR25_16744 (Protein kinase domain-containing protein); WR25_13730 (Tyrosine-protein kinase); WR25_04822 (Protein kinase domain-containing protein); WR25_23611 (Protein kinase domain-containing protein); WR25_17602 (Protein kinase C); WR25_10805 (Protein kinase domain-containing protein); WR25_05205 (Protein kinase domain-containing protein); WR25_06836 (Protein kinase C); WR25_14512 (Protein kinase domain-containing protein); WR25_01173 (PPM-type phosphatase domain-containing protein); WR25_06436 (Protein kinase C); WR25_18941 (Protein kinase domain-containing protein); WR25_24342 (Protein kinase domain-containing protein); WR25_18150 (Protein kinase domain-containing protein); WR25_19465 (Protein kinase domain-containing protein); WR25_04045 (Protein kinase domain-containing protein); WR25_01221 (Protein kinase domain-containing protein); WR25_26416 (PPM-type phosphatase domain-containing protein); WR25_08614 (Protein kinase domain-containing protein); WR25_16791 (PPM-type phosphatase domain-containing protein); WR25_00333 (Protein kinase domain-containing protein); WR25_17509 (Tyrosine-protein kinase); WR25_19780 (Tyrosine-protein kinase); WR25_19818 (Protein kinase domain-containing protein); WR25_17967 (Protein kinase domain-containing protein); WR25_12678 (PPM-type phosphatase domain-containing protein); WR25_20156 (Mitogen-activated protein kinase); WR25_25208 (Protein kinase domain-containing protein); WR25_08285 (PPM-type phosphatase domain-containing protein); WR25_26505 (Protein kinase domain-containing protein); WR25_25612 (Protein kinase domain-containing protein); WR25_07189 (Non-specific protein-tyrosine kinase); WR25_12072 (Tyrosine-protein kinase); WR25_05492 (Protein kinase domain-containing protein); WR25_21487 (Uncharacterized protein); WR25_09023 (Uncharacterized protein); WR25_26042 (Protein kinase domain-containing protein) -> Mixed, incl. Non-membrane spanning protein tyrosine kinase activity, and Protein kinase C, delta/epsilon/eta/theta types
WR25_16744 (Protein kinase domain-containing protein); WR25_13730 (Tyrosine-protein kinase); WR25_04822 (Protein kinase domain-containing protein); WR25_23611 (Protein kinase domain-containing protein); WR25_10805 (Protein kinase domain-containing protein); WR25_05205 (Protein kinase domain-containing protein); WR25_06836 (Protein kinase C); WR25_14512 (Protein kinase domain-containing protein); WR25_01173 (PPM-type phosphatase domain-containing protein); WR25_06436 (Protein kinase C); WR25_18941 (Protein kinase domain-containing protein); WR25_24342 (Protein kinase domain-containing protein); WR25_18150 (Protein kinase domain-containing protein); WR25_19465 (Protein kinase domain-containing protein); WR25_04045 (Protein kinase domain-containing protein); WR25_01221 (Protein kinase domain-containing protein); WR25_26416 (PPM-type phosphatase domain-containing protein); WR25_16791 (PPM-type phosphatase domain-containing protein); WR25_00333 (Protein kinase domain-containing protein); WR25_17509 (Tyrosine-protein kinase); WR25_19780 (Tyrosine-protein kinase); WR25_19818 (Protein kinase domain-containing protein); WR25_17967 (Protein kinase domain-containing protein); WR25_20156 (Mitogen-activated protein kinase); WR25_25208 (Protein kinase domain-containing protein); WR25_08285 (PPM-type phosphatase domain-containing protein); WR25_26505 (Protein kinase domain-containing protein); WR25_25612 (Protein kinase domain-containing protein); WR25_07189 (Non-specific protein-tyrosine kinase); WR25_12072 (Tyrosine-protein kinase); WR25_05492 (Protein kinase domain-containing protein); WR25_26042 (Protein kinase domain-containing protein) -> Mixed, incl. Signaling by SCF-KIT, and Protein phosphatase 2C family
WR25_09948 (Uncharacterized protein); WR25_00301 (AA_TRNA_LIGASE_II_ALA domain-containing protein); WR25_21066 (AA_TRNA_LIGASE_II_ALA domain-containing protein); WR25_04880 (Uncharacterized protein); WR25_25084 (Uncharacterized protein) -> Alanine-tRNA ligase, eukaryota/bacteria, and Leucyl-tRNA synthetase, Domain 2
WR25_16744 (Protein kinase domain-containing protein); WR25_13730 (Tyrosine-protein kinase); WR25_10805 (Protein kinase domain-containing protein); WR25_05205 (Protein kinase domain-containing protein); WR25_06836 (Protein kinase C); WR25_14512 (Protein kinase domain-containing protein); WR25_01173 (PPM-type phosphatase domain-containing protein); WR25_06436 (Protein kinase C); WR25_24342 (Protein kinase domain-containing protein); WR25_18150 (Protein kinase domain-containing protein); WR25_19465 (Protein kinase domain-containing protein); WR25_04045 (Protein kinase domain-containing protein); WR25_01221 (Protein kinase domain-containing protein); WR25_00333 (Protein kinase domain-containing protein); WR25_17509 (Tyrosine-protein kinase); WR25_19780 (Tyrosine-protein kinase); WR25_19818 (Protein kinase domain-containing protein); WR25_17967 (Protein kinase domain-containing protein); WR25_20156 (Mitogen-activated protein kinase); WR25_25208 (Protein kinase domain-containing protein); WR25_26505 (Protein kinase domain-containing protein); WR25_25612 (Protein kinase domain-containing protein); WR25_07189 (Non-specific protein-tyrosine kinase); WR25_12072 (Tyrosine-protein kinase); WR25_05492 (Protein kinase domain-containing protein); WR25_26042 (Protein kinase domain-containing protein) -> Mixed, incl. Signaling by SCF-KIT, and Role of LAT2/NTAL/LAB on calcium mobilization
WR25_02283 (Pex2_Pex12 domain-containing protein); WR25_01678 (Uncharacterized protein); WR25_20646 (AA_TRNA_LIGASE_II domain-containing protein); WR25_10680 (Uncharacterized protein); WR25_03375 (AA_TRNA_LIGASE_II domain-containing protein) -> Serine-tRNA ligase, type1, and Tryptophan-tRNA ligase
WR25_25439 (AA_TRNA_LIGASE_II domain-containing protein); WR25_15973 (B5 domain-containing protein); WR25_02600 (B5 domain-containing protein); WR25_06119 (Pex2_Pex12 domain-containing protein); WR25_12657 (Uncharacterized protein); WR25_04858 (Uncharacterized protein) -> phenylalanyl-tRNA aminoacylation, and Tryptophan-tRNA ligase
WR25_23936 (Translation factor GUF1 homolog, mitochondrial); WR25_15012 (CTP synthase); WR25_10289 (Obg-like ATPase 1); WR25_04947 (TTC5_OB domain-containing protein); WR25_25997 (Uncharacterized protein); WR25_26044 (Sigma70_r3 domain-containing protein); WR25_02571 (Translation factor GUF1 homolog, mitochondrial); WR25_12995 (Obg-like ATPase 1); WR25_20273 (TTC5_OB domain-containing protein); WR25_05715 (B3_4 domain-containing protein); WR25_04750 (Uncharacterized protein) -> Mixed, incl. Legionellosis, and YchF, N-terminal
WR25_23936 (Translation factor GUF1 homolog, mitochondrial); WR25_15012 (CTP synthase); WR25_10289 (Obg-like ATPase 1); WR25_26044 (Sigma70_r3 domain-containing protein); WR25_20273 (TTC5_OB domain-containing protein) -> Legionellosis, and Cytoophidium
